L-alanine degradation via dehydrogenase pathway in Cellulomonas fimi ATCC 484

Class: Amino-acid degradation. Proteins placed by automatic annotation (unreviewed entries).

Sub-pathway: NH(3) and pyruvate from L-alanine
Step 1 of 1: alanine dehydrogenase (EC 1.4.1.1). Genes: Celf_1771 (F4GYB3)
  L-alanine + NAD(+) + H2O = pyruvate + NH4(+) + NADH + H(+) [RHEA:18405]
